CTP biosynthesis via de novo pathway in Mucilaginibacter rubeus

Class: Pyrimidine metabolism. Proteins placed by automatic annotation (unreviewed entries).

Sub-pathway: UDP from UMP (UMPK route)
Step 1 of 1: UMP kinase (EC 2.7.4.22). Genes: pyrH (DEO27_031150, A0A5C1I8A5)
  UMP + ATP = UDP + ADP [RHEA:24400]

Sub-pathway: CTP from UDP
Step 2 of 2: CTP synthase (glutamine hydrolyzing) (EC 6.3.4.2). Genes: pyrG (DEO27_005415, A0A5C1HV71)
  UTP + L-glutamine + ATP + H2O = CTP + L-glutamate + ADP + phosphate + 2 H(+) [RHEA:26426]
  UTP + NH4(+) + ATP = CTP + ADP + phosphate + 2 H(+) [RHEA:16597]
  L-glutamine + H2O = L-glutamate + NH4(+) [RHEA:15889]
